UMP biosynthesis via salvage pathway in Acetobacteroides hydrogenigenes

Class: Pyrimidine metabolism. Proteins placed by automatic annotation (unreviewed entries).

Sub-pathway: UMP from uridine
Step 1 of 1: uridine/cytidine kinase (EC 2.7.1.48). Genes: CLV25_101168 (A0A4R2F6T3)
  cytidine + ATP = CMP + ADP + H(+) [RHEA:24674]
  uridine + ATP = UMP + ADP + H(+) [RHEA:16825]
